CTP biosynthesis via de novo pathway in Fusarium longipes

Class: Pyrimidine metabolism. Proteins placed by automatic annotation (unreviewed entries).

Sub-pathway: CTP from UDP
Step 2 of 2: CTP synthase (glutamine hydrolyzing) (EC 6.3.4.2). Genes: FLONG3_2931 (A0A395T471)
  UTP + L-glutamine + ATP + H2O = CTP + L-glutamate + ADP + phosphate + 2 H(+) [RHEA:26426]
